TRNA-queuosine biosynthesis in Arachidicoccus rhizosphaerae

Class: tRNA modification. Proteins placed by automatic annotation (unreviewed entries).

Member: tRNA-guanosine(34) preQ1 transglycosylase (EC 2.4.2.29). Genes: tgt (SAMN05192529_101233, A0A1H3VKI4)
  7-aminomethyl-7-carbaguanine + guanosine(34) in tRNA = 7-aminomethyl-7-carbaguanosine(34) in tRNA + guanine [RHEA:24104]
Member: S-adenosylmethionine:tRNA ribosyltransferase-isomerase (EC 2.4.99.17). Genes: queA (SAMN05192529_1033, A0A1H3WG39), queA (SAMN05192529_106140, A0A1H3XV05)
  7-aminomethyl-7-carbaguanosine(34) in tRNA + S-adenosyl-L-methionine = epoxyqueuosine(34) in tRNA + adenine + L-methionine + 2 H(+) [RHEA:32155]
Member: epoxyqueuosine reductase (EC 1.17.99.6). Genes: queH (SAMN05192529_101163, A0A1H3VIB8), queG (SAMN05192529_13019, A0A1H4CCB8)
  epoxyqueuosine(34) in tRNA + AH2 = queuosine(34) in tRNA + A + H2O [RHEA:32159]
